Organism: Setaria italica
Source: MapMan bin assignment (PLAZA 5.0)

Genes assigned to this bin (3):
- Seita.6G099500
- Seita.1G359500
- Seita.4G119000

MapMan bin: Chromatin organisation > post-translational histone modification > histone lysine methylation > JmjC group histone demethylase activities > histone demethylase (PKDM7)
Identifier: 12.3.3.8.4
Parent bin: Chromatin organisation > post-translational histone modification > histone lysine methylation > JmjC group histone demethylase activities
